Carbohydrate-active enzymes of one genome, by CAZy family (locus or protein name [GenBank protein]).
Glycoside Hydrolases (GH) in 21 proteins; GlycosylTransferases (GT) in 33 proteins; Carbohydrate Esterases (CE) in 3 proteins; Auxiliary Activitys (AA) in 1 proteins; Carbohydrate-Binding Modules (CBM) in 3 proteins

GH2
  CSB69_4084 (EbgA) [AVK39120.1]
GH3
  CSB69_1340 [AVK36442.1]
  CSB69_3745 (NagZ) [AVK38795.1]
GH23
  CSB69_1397 [AVK36497.1]
  CSB69_1874 [AVK36963.1]
  CSB69_3453 [AVK38505.1]
  CSB69_2492 [AVK37559.1]
GH23+CBM50+CBM50
  CSB69_1787 (MltD) [AVK36879.1]
GH24
  CSB69_3631 (RrrD) [AVK38681.1]
  CSB69_2711 [AVK37768.1]
  CSB69_2050 [AVK37128.1]
  CSB69_3880 [AVK38929.1]
  CSB69_3395 [AVK38447.1]
  CSB69_3695 [AVK38745.1]
GH32
  CSB69_0262 (fragment) [AVK35415.1]
GH73
  CSB69_2612 (FlgJ) [AVK37673.1]
GH102
  CSB69_1501 (MltA) [AVK36598.1]
GH103
  CSB69_3002 [AVK38058.1]
GHnc
  CSB69_0489 [AVK35640.1]
  CSB69_2948 [AVK38004.1]
  CSB69_3752 [AVK38802.1]
GT2
  CSB69_0550 [AVK35701.1]
  CSB69_0554 [AVK35705.1]
  CSB69_1076 [AVK36192.1]
  CSB69_3439 (ArnC) [AVK38491.1]
  CSB69_2654 [AVK37715.1]
  CSB69_3484 [AVK38536.1]
GT4
  CSB69_1073 (fragment) [AVK36189.1]
  CSB69_0546 [AVK35697.1]
  CSB69_0547 [AVK35698.1]
  CSB69_2747 (fragment) [AVK37804.1]
  CSB69_2748 (fragment) [AVK37805.1]
  CSB69_2766 (fragment) [AVK37823.1]
GT9
  CSB69_0548 [AVK35699.1]
  CSB69_0543 (RfaF) [AVK35694.1]
  CSB69_0544 (RfaC) [AVK35695.1]
GT19
  CSB69_1537 (LpxB) [AVK36634.1]
GT25
  CSB69_0136 (fragment) [AVK35289.1]
GT26
  CSB69_0908 [AVK36035.1]
GT28
  CSB69_4216 (MurG) [AVK39251.1]
GT30
  CSB69_0549 [AVK35700.1]
GT32
  CSB69_3852 [AVK38901.1]
GT51
  CSB69_0146 (MtgA) [AVK35299.1]
  CSB69_1746 (MrcB) [AVK36838.1]
  CSB69_0113 [AVK35266.1]
  CSB69_0714 [AVK35859.1]
  CSB69_2522 [AVK37589.1]
GT56
  CSB69_0906 [AVK36033.1]
GT83
  CSB69_3433 [AVK38485.1]
  CSB69_3436 [AVK38488.1]
GT119
  CSB69_1997 (MrdB) [AVK37075.1]
  CSB69_4217 (FtsW) [AVK39252.1]
GT120
  CSB69_0907 [AVK36034.1]
GT121
  CSB69_0553 [AVK35704.1]
CE9
  CSB69_2100 [AVK37171.1]
  CSB69_4311 [AVK39346.1]
CE11
  CSB69_4210 (LpxC) [AVK39245.1]
AA10
  CSB69_0648 [AVK35799.1]
CBM50
  CSB69_1571 [AVK36663.1]
  CSB69_2963 [AVK38019.1]

This is Morganella morganii AR_0057.